Pathway: Lipoic acid metabolism - Pseudobacillus badius
KEGG pathway bbad00785
Organism: Pseudobacillus badius (Prokaryotes > Bacteria > Bacilli > Pseudobacillus)
Genes are placed on KEGG's reference pathway by orthology. The organism may not use every step.
Class: Metabolism > Metabolism of cofactors and vitamins

## Pyruvate oxidation, pyruvate => acetyl-CoA (module M00307, complete in this genome)
Step 1: Pyruvate + Thiamin diphosphate => 2-(alpha-Hydroxyethyl)thiamine diphosphate. Pyruvate + Thiamin diphosphate <=> 2-(alpha-Hydroxyethyl)thiamine diphosphate + CO2 (R00014, EC 1.2.4.1). Catalysed by pyruvate dehydrogenase E1 component subunit alpha: pdhA (K7T73_05470), pdhA (K7T73_17295); pyruvate dehydrogenase E1 component subunit beta: K7T73_05475.
Step 2: 2-(alpha-Hydroxyethyl)thiamine diphosphate + Enzyme N6-(lipoyl)lysine <=> [Dihydrolipoyllysine-residue acetyltransferase] S-acetyldihydrolipoyllysine + Thiamin diphosphate (R03270, EC 1.2.4.1). Catalysed by pyruvate dehydrogenase E1 component subunit alpha: pdhA; pyruvate dehydrogenase E1 component subunit beta: K7T73_05475.
Step 3: [Dihydrolipoyllysine-residue acetyltransferase] S-acetyldihydrolipoyllysine => Acetyl-CoA + Enzyme N6-(dihydrolipoyl)lysine. Acetyl-CoA + Enzyme N6-(dihydrolipoyl)lysine <=> CoA + [Dihydrolipoyllysine-residue acetyltransferase] S-acetyldihydrolipoyllysine (R02569, EC 2.3.1.12). Catalysed by pyruvate dehydrogenase E2 component (dihydrolipoyllysine-residue acetyltransferase): K7T73_05480, K7T73_18020.
  Alternative to steps 1-3: Pyruvate => Acetyl-CoA. Pyruvate + CoA + NAD+ <=> Acetyl-CoA + CO2 + NADH + H+ (R00209, EC 1.2.1.104). Catalysed by pyruvate dehydrogenase E1 component subunit alpha: pdhA; pyruvate dehydrogenase E1 component subunit beta: K7T73_05475; dihydrolipoyl dehydrogenase: lpdA (K7T73_05485), lpdA (K7T73_12080), lpdA (K7T73_17775), lpdA (K7T73_18015); pyruvate dehydrogenase E2 component (dihydrolipoyllysine-residue acetyltransferase): K7T73_05480, K7T73_18020.
Step 4: Enzyme N6-(dihydrolipoyl)lysine <=> Enzyme N6-(lipoyl)lysine. Enzyme N6-(dihydrolipoyl)lysine + NAD+ <=> Enzyme N6-(lipoyl)lysine + NADH + H+ (R07618, EC 1.8.1.4). Catalysed by dihydrolipoyl dehydrogenase: lpdA.

## Glycine cleavage system (module M00621, complete in this genome)
Step 1: Glycine + Lipoylprotein <=> [Protein]-S8-aminomethyldihydrolipoyllysine + CO2 (R03425, EC 1.4.4.2). Catalysed by glycine cleavage system P protein (glycine dehydrogenase) subunit 1: gcvPA (K7T73_08170), gcvPA (K7T73_12285); glycine cleavage system P protein (glycine dehydrogenase) subunit 2: gcvPB (K7T73_08175), gcvPB (K7T73_12280).
Step 2: [Protein]-S8-aminomethyldihydrolipoyllysine + Tetrahydrofolate <=> Dihydrolipoylprotein + 5,10-Methylenetetrahydrofolate + Ammonia (R04125, EC 2.1.2.10). Catalysed by glycine cleavage system T protein (aminomethyltransferase): gcvT (K7T73_12290).
Step 3: Dihydrolipoylprotein <=> Lipoylprotein. Dihydrolipoylprotein + NAD+ <=> Lipoylprotein + NADH + H+ (R03815, EC 1.8.1.4). Catalysed by dihydrolipoyl dehydrogenase: lpdA.
Step 4: From the substrate of step 2: Glycine + Tetrahydrofolate => Ammonia + 5,10-Methylenetetrahydrofolate. Glycine + Tetrahydrofolate + NAD+ <=> 5,10-Methylenetetrahydrofolate + Ammonia + CO2 + NADH + H+ (R01221, EC 1.4.1.27). Catalysed by glycine cleavage system P protein (glycine dehydrogenase) subunit 1: gcvPA; glycine cleavage system P protein (glycine dehydrogenase) subunit 2: gcvPB; dihydrolipoyl dehydrogenase: lpdA; glycine cleavage system T protein (aminomethyltransferase): gcvT; glycine cleavage system H protein: gcvH (K7T73_16200).

## Lipoic acid biosynthesis, animals and bacteria, octanoyl-ACP => dihydrolipoyl-H => dihydrolipoyl-E2 (module M00883, complete in this genome)
Step 1: Octanoyl-[acp] => [Glycine cleavage system H]-N6-octanoyl-L-lysine. Octanoyl-[acp] + Glycine cleavage system H <=> [Glycine cleavage system H]-N6-octanoyl-L-lysine + Acyl-carrier protein (R12428, EC 2.3.1.181). Catalysed by lipoyl(octanoyl) transferase: K7T73_12270.
Step 2: [Glycine cleavage system H]-N6-octanoyl-L-lysine => Dihydrolipoylprotein. [Glycine cleavage system H]-N6-octanoyl-L-lysine + [Fe-S] cluster scaffold protein carrying a [4Fe-4S]2+ cluster + 2 S-Adenosyl-L-methionine + 2 Reduced [2Fe-2S] ferredoxin + 8 H+ <=> Dihydrolipoylprotein + [Fe-S] cluster scaffold protein + 2 Hydrogen sulfide + 4 Fe2+ + 2 L-Methionine + 2 5'-Deoxyadenosine + 2 Oxidized [2Fe-2S] ferredoxin (R12424, EC 2.8.1.8). Catalysed by lipoyl synthase: lipA (K7T73_16100).
Step 3: Dihydrolipoylprotein => Enzyme N6-(dihydrolipoyl)lysine. Dihydrolipoylprotein + Lipoyl-carrier protein E2 <=> Glycine cleavage system H + Enzyme N6-(dihydrolipoyl)lysine (R12432, EC 2.3.1.204). Catalysed by lipoyl-[GcvH]:protein N-lipoyltransferase: K7T73_19000.

## Further reactions
  [Lipoyl-carrier protein E2]-N6-octanoyl-L-lysine => Enzyme N6-(dihydrolipoyl)lysine. [Lipoyl-carrier protein E2]-N6-octanoyl-L-lysine + [Fe-S] cluster scaffold protein carrying a [4Fe-4S]2+ cluster + 2 S-Adenosyl-L-methionine + 2 Reduced [2Fe-2S] ferredoxin + 8 H+ <=> Enzyme N6-(dihydrolipoyl)lysine + [Fe-S] cluster scaffold protein + 2 Hydrogen sulfide + 4 Fe2+ + 2 L-Methionine + 2 5'-Deoxyadenosine + 2 Oxidized [2Fe-2S] ferredoxin (R12423, EC 2.8.1.8). Catalysed by lipoyl synthase: lipA.
  Links Enzyme N6-(dihydrolipoyl)lysine + 2-Methylpropanoyl-CoA and [Dihydrolipoyllysine-residue (2-methylpropanoyl)transferase] S-(2-methylpropanoyl)dihydrolipoyllysine. 2-Methylpropanoyl-CoA + Enzyme N6-(dihydrolipoyl)lysine <=> CoA + [Dihydrolipoyllysine-residue (2-methylpropanoyl)transferase] S-(2-methylpropanoyl)dihydrolipoyllysine (R02662, EC 2.3.1.168). Catalysed by 2-oxoisovalerate dehydrogenase E2 component (dihydrolipoyl transacylase): K7T73_12065, K7T73_17780.
  Links Enzyme N6-(dihydrolipoyl)lysine + (S)-2-Methylbutanoyl-CoA and [Dihydrolipoyllysine-residue (2-methylpropanoyl)transferase] S-(2-methylbutanoyl)dihydrolipoyllysine. (S)-2-Methylbutanoyl-CoA + Enzyme N6-(dihydrolipoyl)lysine <=> CoA + [Dihydrolipoyllysine-residue (2-methylpropanoyl)transferase] S-(2-methylbutanoyl)dihydrolipoyllysine (R03174, EC 2.3.1.168). Catalysed by 2-oxoisovalerate dehydrogenase E2 component (dihydrolipoyl transacylase): K7T73_12065, K7T73_17780.
  Links Enzyme N6-(dihydrolipoyl)lysine + 3-Methylbutanoyl-CoA and [Dihydrolipoyllysine-residue (2-methylpropanoyl)transferase] S-(3-methylbutanoyl)dihydrolipoyllysine. 3-Methylbutanoyl-CoA + Enzyme N6-(dihydrolipoyl)lysine <=> CoA + [Dihydrolipoyllysine-residue (2-methylpropanoyl)transferase] S-(3-methylbutanoyl)dihydrolipoyllysine (R04097, EC 2.3.1.168). Catalysed by 2-oxoisovalerate dehydrogenase E2 component (dihydrolipoyl transacylase): K7T73_12065, K7T73_17780.
  2-Oxoglutarate + Thiamin diphosphate => 3-Carboxy-1-hydroxypropyl-ThPP. 2-Oxoglutarate + Thiamin diphosphate <=> 3-Carboxy-1-hydroxypropyl-ThPP + CO2 (R00621, EC 1.2.4.2). Catalysed by 2-oxoglutarate dehydrogenase E1 component: K7T73_07860.
  3-Carboxy-1-hydroxypropyl-ThPP + Enzyme N6-(lipoyl)lysine <=> [Dihydrolipoyllysine-residue succinyltransferase] S-succinyldihydrolipoyllysine + Thiamin diphosphate (R03316, EC 1.2.4.2). Catalysed by 2-oxoglutarate dehydrogenase E1 component: K7T73_07860.
  Links Thiamin diphosphate + 3-Methyl-2-oxobutanoic acid and 2-Methyl-1-hydroxypropyl-ThPP. 3-Methyl-2-oxobutanoic acid + Thiamin diphosphate <=> 2-Methyl-1-hydroxypropyl-ThPP + CO2 (R07599, EC 1.2.4.4). Catalysed by 2-oxoisovalerate dehydrogenase E1 component subunit alpha: K7T73_12075, pdhA (K7T73_17790); 2-oxoisovalerate dehydrogenase E1 component subunit beta: K7T73_12070, K7T73_17300, K7T73_17785.
  Links 2-Methyl-1-hydroxypropyl-ThPP + Enzyme N6-(lipoyl)lysine and Thiamin diphosphate + [Dihydrolipoyllysine-residue (2-methylpropanoyl)transferase] S-(2-methylpropanoyl)dihydrolipoyllysine. 2-Methyl-1-hydroxypropyl-ThPP + Enzyme N6-(lipoyl)lysine <=> [Dihydrolipoyllysine-residue (2-methylpropanoyl)transferase] S-(2-methylpropanoyl)dihydrolipoyllysine + Thiamin diphosphate (R07600, EC 1.2.4.4). Catalysed by 2-oxoisovalerate dehydrogenase E1 component subunit alpha: K7T73_12075, pdhA; 2-oxoisovalerate dehydrogenase E1 component subunit beta: K7T73_12070, K7T73_17300, K7T73_17785.
  Links Thiamin diphosphate + 4-Methyl-2-oxopentanoate and 3-Methyl-1-hydroxybutyl-ThPP. 4-Methyl-2-oxopentanoate + Thiamin diphosphate <=> 3-Methyl-1-hydroxybutyl-ThPP + CO2 (R07601, EC 1.2.4.4). Catalysed by 2-oxoisovalerate dehydrogenase E1 component subunit alpha: K7T73_12075, pdhA; 2-oxoisovalerate dehydrogenase E1 component subunit beta: K7T73_12070, K7T73_17300, K7T73_17785.
  Links 3-Methyl-1-hydroxybutyl-ThPP + Enzyme N6-(lipoyl)lysine and Thiamin diphosphate + [Dihydrolipoyllysine-residue (2-methylpropanoyl)transferase] S-(3-methylbutanoyl)dihydrolipoyllysine. 3-Methyl-1-hydroxybutyl-ThPP + Enzyme N6-(lipoyl)lysine <=> [Dihydrolipoyllysine-residue (2-methylpropanoyl)transferase] S-(3-methylbutanoyl)dihydrolipoyllysine + Thiamin diphosphate (R07602, EC 1.2.4.4). Catalysed by 2-oxoisovalerate dehydrogenase E1 component subunit alpha: K7T73_12075, pdhA; 2-oxoisovalerate dehydrogenase E1 component subunit beta: K7T73_12070, K7T73_17300, K7T73_17785.
  Links Thiamin diphosphate + (S)-3-Methyl-2-oxopentanoic acid and 2-Methyl-1-hydroxybutyl-ThPP. (S)-3-Methyl-2-oxopentanoic acid + Thiamin diphosphate <=> 2-Methyl-1-hydroxybutyl-ThPP + CO2 (R07603, EC 1.2.4.4). Catalysed by 2-oxoisovalerate dehydrogenase E1 component subunit alpha: K7T73_12075, pdhA; 2-oxoisovalerate dehydrogenase E1 component subunit beta: K7T73_12070, K7T73_17300, K7T73_17785.
  Links 2-Methyl-1-hydroxybutyl-ThPP + Enzyme N6-(lipoyl)lysine and Thiamin diphosphate + [Dihydrolipoyllysine-residue (2-methylpropanoyl)transferase] S-(2-methylbutanoyl)dihydrolipoyllysine. 2-Methyl-1-hydroxybutyl-ThPP + Enzyme N6-(lipoyl)lysine <=> [Dihydrolipoyllysine-residue (2-methylpropanoyl)transferase] S-(2-methylbutanoyl)dihydrolipoyllysine + Thiamin diphosphate (R07604, EC 1.2.4.4). Catalysed by 2-oxoisovalerate dehydrogenase E1 component subunit alpha: K7T73_12075, pdhA; 2-oxoisovalerate dehydrogenase E1 component subunit beta: K7T73_12070, K7T73_17300, K7T73_17785.
  [Dihydrolipoyllysine-residue succinyltransferase] S-glutaryldihydrolipoyllysine => Enzyme N6-(dihydrolipoyl)lysine + Glutaryl-CoA. Glutaryl-CoA + Enzyme N6-(dihydrolipoyl)lysine <=> CoA + [Dihydrolipoyllysine-residue succinyltransferase] S-glutaryldihydrolipoyllysine (R02571, EC 2.3.1.61). Catalysed by 2-oxoglutarate dehydrogenase E2 component (dihydrolipoamide succinyltransferase): odhB (K7T73_07865).
  [Dihydrolipoyllysine-residue succinyltransferase] S-succinyldihydrolipoyllysine => Succinyl-CoA + Enzyme N6-(dihydrolipoyl)lysine. Succinyl-CoA + Enzyme N6-(dihydrolipoyl)lysine <=> CoA + [Dihydrolipoyllysine-residue succinyltransferase] S-succinyldihydrolipoyllysine (R02570, EC 2.3.1.61). Catalysed by 2-oxoglutarate dehydrogenase E2 component (dihydrolipoamide succinyltransferase): odhB.
  (R)-Lipoate => Lipoyl-AMP. ATP + (R)-Lipoate <=> Diphosphate + Lipoyl-AMP (R07770, EC 6.3.1.20). Catalysed by lipoate---protein ligase: K7T73_03920.
  Octanoic acid => [Lipoyl-carrier protein E2]-N6-octanoyl-L-lysine. ATP + Octanoic acid + Lipoyl-carrier protein E2 <=> [Lipoyl-carrier protein E2]-N6-octanoyl-L-lysine + AMP + Diphosphate (R12429, EC 6.3.1.20). Catalysed by lipoate---protein ligase: K7T73_03920.
  (R)-Lipoate => Lipoylprotein. ATP + (R)-Lipoate + Glycine cleavage system H <=> Lipoylprotein + AMP + Diphosphate (R12433, EC 6.3.1.20). Catalysed by lipoate---protein ligase: K7T73_03920.
  Dihydrolipoate => Dihydrolipoyl-AMP. ATP + Dihydrolipoate <=> Dihydrolipoyl-AMP + Diphosphate (R12434). Catalysed by lipoate---protein ligase: K7T73_03920.
  (R)-Lipoate => Enzyme N6-(lipoyl)lysine. ATP + (R)-Lipoate + Lipoyl-carrier protein E2 <=> Enzyme N6-(lipoyl)lysine + AMP + Diphosphate (R12449, EC 6.3.1.20). Catalysed by lipoate---protein ligase: K7T73_03920.

## Modules complete in this genome
  Glycine cleavage system (M00621)
  Pyruvate oxidation, pyruvate => acetyl-CoA (M00307)
  Lipoic acid biosynthesis, animals and bacteria, octanoyl-ACP => dihydrolipoyl-H => dihydrolipoyl-E2 (M00883)
